Isopentenyl diphosphate biosynthesis via mevalonate pathway in Pseudozyma flocculosa

Class: Isoprenoid biosynthesis. Proteins placed by automatic annotation (unreviewed entries).

Sub-pathway: isopentenyl diphosphate from (R)-mevalonate
Step 1 of 3: mevalonate kinase (EC 2.7.1.36). Genes: PSFLO_05076 (A0A5C3F782)
  (R)-mevalonate + ATP = (R)-5-phosphomevalonate + ADP + H(+) [RHEA:17065]

Not placed at a step:
Other members. Genes: PSFLO_03307 (A0A5C3F197)
